Prephenate biosynthesis in Plesiocystis pacifica SIR-1

Class: Metabolic intermediate biosynthesis. Proteins placed by automatic annotation (unreviewed entries).

Sub-pathway: prephenate from chorismate
Step 1 of 1: chorismate mutase (EC 5.4.99.5); prephenate dehydratase (EC 4.2.1.51). Genes: PPSIR1_20524 (A6G281)
  chorismate = prephenate [RHEA:13897]
  prephenate + H(+) = 3-phenylpyruvate + CO2 + H2O [RHEA:21648]
